Organism: Mucinivorans hirudinis. Proteins placed by automatic annotation (unreviewed entries).

Sub-pathway: N-formimidoyl-L-glutamate from L-histidine
Step 1 of 3: histidine ammonia-lyase (EC 4.3.1.3). Genes: BN938_0814 (A0A060R714)
  L-histidine = trans-urocanate + NH4(+) [RHEA:21232]
Step 2 of 3: urocanate hydratase (EC 4.2.1.49). Genes: BN938_0812 (A0A060RAW7)
  4-imidazolone-5-propanoate = trans-urocanate + H2O [RHEA:13101]

Not placed at a step:
Other members. Genes: BN938_0810 (A0A060R6X4)

Pathway: L-histidine degradation into L-glutamate (amino-acid degradation) in Mucinivorans hirudinis.
